# Aminoacyl-tRNA biosynthesis - Pseudomyrmex gracilis (graceful twig ant)
KEGG pathway pgc00970
Organism: Pseudomyrmex gracilis (graceful twig ant) (Eukaryotes > Animals > Insects > Hymenoptera)
Genes are placed on KEGG's reference pathway by orthology. The organism may not use every step.
Class: Genetic Information Processing > Translation

[Reactions]
- L-Tyrosine => L-Tyrosyl-tRNA(Tyr). ATP + L-Tyrosine + tRNA(Tyr) <=> AMP + Diphosphate + L-Tyrosyl-tRNA(Tyr) (R02918, EC 6.1.1.1). Catalysed by tyrosyl-tRNA synthetase: TyrRS (109860129), TyrRS-m (109861448).
- L-Alanine => L-Alanyl-tRNA. ATP + L-Alanine + tRNA(Ala) <=> AMP + Diphosphate + L-Alanyl-tRNA (R03038, EC 6.1.1.7). Catalysed by alanyl-tRNA synthetase: AlaRS-m (109852031), AlaRS (109855605).
- L-Arginine => L-Arginyl-tRNA(Arg). ATP + L-Arginine + tRNA(Arg) <=> AMP + Diphosphate + L-Arginyl-tRNA(Arg) (R03646, EC 6.1.1.19). Catalysed by arginyl-tRNA synthetase: ArgRS (109852760), ArgRS-m (109855089).
- L-Asparagine => L-Asparaginyl-tRNA(Asn). ATP + L-Asparagine + tRNA(Asn) <=> AMP + Diphosphate + L-Asparaginyl-tRNA(Asn) (R03648, EC 6.1.1.22). Catalysed by asparaginyl-tRNA synthetase: AsnRS-m (109853293), AsnRS (109859335).
- L-Asparaginyl-tRNA(Asn) => L-Aspartyl-tRNA(Asn). L-Asparaginyl-tRNA(Asn) + L-Glutamate + Orthophosphate + ADP <=> L-Aspartyl-tRNA(Asn) + L-Glutamine + ATP + H2O (R04212, EC 6.3.5.6). Catalysed by aspartyl-tRNA(Asn)/glutamyl-tRNA(Gln) amidotransferase subunit A: GatA (109860551); aspartyl-tRNA(Asn)/glutamyl-tRNA(Gln) amidotransferase subunit B: GatB (109854376); aspartyl-tRNA(Asn)/glutamyl-tRNA(Gln) amidotransferase subunit C: GatC (109857771).
- L-Cysteine => L-Cysteinyl-tRNA(Cys). ATP + L-Cysteine + tRNA(Cys) <=> AMP + Diphosphate + L-Cysteinyl-tRNA(Cys) (R03650, EC 6.1.1.16). Catalysed by cysteinyl-tRNA synthetase: CysRS-m (109854541), CysRS (109860141).
- L-Glutamine => Glutaminyl-tRNA. ATP + L-Glutamine + tRNA(Gln) <=> AMP + Diphosphate + Glutaminyl-tRNA (R03652, EC 6.1.1.18). Catalysed by glutaminyl-tRNA synthetase: GlnRS (109858296).
- Glutaminyl-tRNA => L-Glutamyl-tRNA(Gln). Glutaminyl-tRNA + L-Glutamate + Orthophosphate + ADP <=> L-Glutamyl-tRNA(Gln) + L-Glutamine + ATP + H2O (R03905, EC 6.3.5.7). Catalysed by aspartyl-tRNA(Asn)/glutamyl-tRNA(Gln) amidotransferase subunit A: GatA; aspartyl-tRNA(Asn)/glutamyl-tRNA(Gln) amidotransferase subunit B: GatB; aspartyl-tRNA(Asn)/glutamyl-tRNA(Gln) amidotransferase subunit C: GatC.
- Glycine => Glycyl-tRNA(Gly). ATP + Glycine + tRNA(Gly) <=> AMP + Diphosphate + Glycyl-tRNA(Gly) (R03654, EC 6.1.1.14). Catalysed by glycyl-tRNA synthetase: GlyRS (109863765).
- L-Histidine => L-Histidyl-tRNA(His). ATP + L-Histidine + tRNA(His) <=> AMP + Diphosphate + L-Histidyl-tRNA(His) (R03655, EC 6.1.1.21). Catalysed by histidyl-tRNA synthetase: HisRS (109855541).
- L-Isoleucine => L-Isoleucyl-tRNA(Ile). ATP + L-Isoleucine + tRNA(Ile) <=> AMP + Diphosphate + L-Isoleucyl-tRNA(Ile) (R03656, EC 6.1.1.5). Catalysed by isoleucyl-tRNA synthetase: IleRS-m (109858905), IleRS (109862647).
- L-Leucine => L-Leucyl-tRNA. ATP + L-Leucine + tRNA(Leu) <=> AMP + Diphosphate + L-Leucyl-tRNA (R03657, EC 6.1.1.4). Catalysed by leucyl-tRNA synthetase: LeuRS (109851978), LeuRS-m (109853082).
- L-Lysine => L-Lysyl-tRNA. ATP + L-Lysine + tRNA(Lys) <=> AMP + Diphosphate + L-Lysyl-tRNA (R03658, EC 6.1.1.6). Catalysed by lysyl-tRNA synthetase, class II: LysRS (109860169), 109860993.
- L-Methionine => L-Methionyl-tRNA. ATP + L-Methionine + tRNA(Met) <=> AMP + Diphosphate + L-Methionyl-tRNA (R03659, EC 6.1.1.10). Catalysed by methionyl-tRNA synthetase: MetRS-m (109855034), MetRS (109858622).
- L-Methionyl-tRNA + 10-Formyltetrahydrofolate <=> Tetrahydrofolate + N-Formylmethionyl-tRNA (R03940, EC 2.1.2.9). Catalysed by methionyl-tRNA formyltransferase: 109860218.
- L-Phenylalanine => L-Phenylalanyl-tRNA(Phe). ATP + L-Phenylalanine + tRNA(Phe) <=> AMP + Diphosphate + L-Phenylalanyl-tRNA(Phe) (R03660, EC 6.1.1.20). Catalysed by phenylalanyl-tRNA synthetase alpha chain: alpha-PheRS (109853271), PheRS-m (109856068); phenylalanyl-tRNA synthetase beta chain: beta-PheRS (109853632).
- L-Proline => L-Prolyl-tRNA(Pro). ATP + L-Proline + tRNA(Pro) <=> AMP + Diphosphate + L-Prolyl-tRNA(Pro) (R03661, EC 6.1.1.15). Catalysed by prolyl-tRNA synthetase: ProRS-m (109856844); bifunctional glutamyl/prolyl-tRNA synthetase: GluProRS (109852273).
- L-Serine => L-Seryl-tRNA(Ser). ATP + L-Serine + tRNA(Ser) <=> AMP + Diphosphate + L-Seryl-tRNA(Ser) (R03662, EC 6.1.1.11). Catalysed by seryl-tRNA synthetase: SerRS-m (109854102), SerRS (109855979), Slimp (109864214).
- L-Threonine => L-Threonyl-tRNA(Thr). ATP + L-Threonine + tRNA(Thr) <=> AMP + Diphosphate + L-Threonyl-tRNA(Thr) (R03663, EC 6.1.1.3). Catalysed by threonyl-tRNA synthetase: ThrRS (109857535).
- L-Tryptophan => L-Tryptophanyl-tRNA(Trp). ATP + L-Tryptophan + tRNA(Trp) <=> AMP + Diphosphate + L-Tryptophanyl-tRNA(Trp) (R03664, EC 6.1.1.2). Catalysed by tryptophanyl-tRNA synthetase: TrpRS (109859627), TrpRS-m (109859764).
- L-Valine => L-Valyl-tRNA(Val). ATP + L-Valine + tRNA(Val) <=> AMP + Diphosphate + L-Valyl-tRNA(Val) (R03665, EC 6.1.1.9). Catalysed by valyl-tRNA synthetase: ValRS-m (109862837), ValRS (109864073).
- L-Aspartate => L-Aspartyl-tRNA(Asp). tRNA(Asp) + L-Aspartate + ATP <=> L-Aspartyl-tRNA(Asp) + Diphosphate + AMP (R05577, EC 6.1.1.12). Catalysed by aspartyl-tRNA synthetase: AspRS-m (109855590); aspartyl-tRNA synthetase: AspRS (109852463).
- L-Glutamate => L-Glutamyl-tRNA(Glu). tRNA(Glu) + L-Glutamate + ATP <=> L-Glutamyl-tRNA(Glu) + Diphosphate + AMP (R05578, EC 6.1.1.17). Catalysed by glutamyl-tRNA synthetase: GluRS-m (109863353); bifunctional glutamyl/prolyl-tRNA synthetase: GluProRS.
- L-Serine => L-Seryl-tRNA(Sec). ATP + L-Serine + tRNA(Sec) <=> AMP + Diphosphate + L-Seryl-tRNA(Sec) (R08218, EC 6.1.1.11). Catalysed by seryl-tRNA synthetase: SerRS-m, SerRS, Slimp.
- O-Phosphoseryl-tRNA(Sec) => L-Selenocysteinyl-tRNA(Sec). O-Phosphoseryl-tRNA(Sec) + Selenophosphoric acid + H2O <=> L-Selenocysteinyl-tRNA(Sec) + 2 Orthophosphate (R08224, EC 2.9.1.2). Catalysed by O-phospho-L-seryl-tRNASec:L-selenocysteinyl-tRNA synthase: SecS (109853538).
